Organism: Utricularia gibba
Source: MapMan bin assignment (PLAZA 5.0)

Genes assigned to this bin (2):
- unitig_749.g13429
- unitig_26.g9668

MapMan bin: Protein biosynthesis > ribosome biogenesis > large ribosomal subunit (LSU) > LSU proteome > component RPL36a
Identifier: 17.1.2.1.38
Parent bin: Protein biosynthesis > ribosome biogenesis > large ribosomal subunit (LSU) > LSU proteome
